Isomerases: intramolecular transferases (EC 5.4) in the metabolic network maranas_iRS1597 of Arabidopsis thaliana (Mouse-ear cress)

- isochorismate synthase (R01717_LSQBKT_c_RSQBKT_): chorismate <=> isochorismate [cytoplasm]. Genes: AT1G18870 and EDS16. EC 5.4.4.2
- (R01518_LSQBKT_p_RSQBKT_): (2R)-2-phosphoglycerate <=> (2R)-3-phosphoglycerate [periplasmic space]. Genes: AT3G50520. EC 5.4.2.11, 5.4.2.12
- (R07730_LSQBKT_c_RSQBKT_): 3-hydroxyanthranilate + H(+) <=> 2-hydroxylaminobenzoic acid [cytoplasm]. Genes: RGP1. EC 5.4.99.-
- lanosterol synthase (R03199_LSQBKT_c_RSQBKT_): lanosterol => (S)-2,3-epoxysqualene [cytoplasm]. Genes: AT3G45130. EC 5.4.99.7
- (R00959_LSQBKT_p_RSQBKT_): alpha-D-glucose 6-phosphate <=> alpha-D-glucose 1-phosphate [periplasmic space]. EC 5.4.2.2
- (R00959_LSQBKT_c_RSQBKT_): alpha-D-glucose 6-phosphate <=> alpha-D-glucose 1-phosphate [cytoplasm]. EC 5.4.2.2
- phosphopentomutase (R02749_LSQBKT_c_RSQBKT_): 2-deoxy-alpha-D-ribose 1-phosphate <=> 2-deoxy-D-ribose 5-phosphate [cytoplasm]. EC 5.4.2.7
- chorismate mutase (R01715_LSQBKT_c_RSQBKT_): chorismate <=> prephenate [cytoplasm]. Genes: CM1 and CM2 and CM3. EC 5.4.99.5
- phosphoacetylglucosamine mutase (R02086_LSQBKT_c_RSQBKT_/R08193_LSQBKT_c_RSQBKT_): N-acetyl-alpha-D-glucosamine 1-phosphate <=> N-acetyl-beta-D-glucosamine 6-phosphate [cytoplasm]. Genes: DRT101. EC 5.4.2.3
- phosphomannomutase (R01818_LSQBKT_c_RSQBKT_): alpha-D-mannose 1-phosphate <=> alpha-D-mannose 6-phosphate [cytoplasm]. Genes: PMM. EC 5.4.2.8
- cycloartenol synthase (R03200_LSQBKT_c_RSQBKT_): cycloartenol => (S)-2,3-epoxysqualene [cytoplasm]. Genes: AT1G78960 or AT2G07050 or AT3G45130 or AT4G15340 or PEN3 or MRN1. EC 5.4.99.8
- glutamate-1-semialdehyde 2,1-aminomutase (R02272_LSQBKT_c_RSQBKT_): (S)-4-amino-5-oxopentanoate => 5-aminolevulinate [cytoplasm]. Genes: AT5G63570 or GSA2. EC 5.4.3.8
